Organism: Galdieria sulphuraria
Source: MapMan bin assignment (Mercator4 X4, Ensembl Plants 39)

Pex1-Pex6 subcomplex (2):
Gasu_31970, Gasu_14380

MapMan bin: Protein translocation > peroxisome > importomer translocation system > receptor export system
Identifier: 23.4.1.5
Parent bin: Protein translocation > peroxisome > importomer translocation system
Child terms with annotated genes: Protein translocation > peroxisome > importomer translocation system > receptor export system > Pex1-Pex6 subcomplex (2)
